# Pyruvate metabolism - Pempheris klunzingeri
KEGG pathway pklu00620
Organism: Pempheris klunzingeri (Eukaryotes > Animals > Fishes > other Teleostei)
Genes are placed on KEGG's reference pathway by orthology. The organism may not use every step.
Only part of this genome's gene assignments is listed here.
Class: Metabolism > Carbohydrate metabolism

## Pyruvate oxidation, pyruvate => acetyl-CoA (module M00307, complete in this genome)
Step 1: Pyruvate + Thiamin diphosphate => 2-(alpha-Hydroxyethyl)thiamine diphosphate. Pyruvate + Thiamin diphosphate <=> 2-(alpha-Hydroxyethyl)thiamine diphosphate + CO2 (R00014, EC 1.2.4.1). Catalysed by pyruvate dehydrogenase E1 component subunit alpha: pdha1a (139212938), pdha1b (139220864); pyruvate dehydrogenase E1 component subunit beta: pdhb (139217128).
Step 2: 2-(alpha-Hydroxyethyl)thiamine diphosphate + Enzyme N6-(lipoyl)lysine <=> [Dihydrolipoyllysine-residue acetyltransferase] S-acetyldihydrolipoyllysine + Thiamin diphosphate (R03270, EC 1.2.4.1). Catalysed by pyruvate dehydrogenase E1 component subunit alpha: pdha1a, pdha1b; pyruvate dehydrogenase E1 component subunit beta: pdhb.
Step 3: [Dihydrolipoyllysine-residue acetyltransferase] S-acetyldihydrolipoyllysine <=> Acetyl-CoA + Enzyme N6-(dihydrolipoyl)lysine. Acetyl-CoA + Enzyme N6-(dihydrolipoyl)lysine <=> CoA + [Dihydrolipoyllysine-residue acetyltransferase] S-acetyldihydrolipoyllysine (R02569, EC 2.3.1.12). Catalysed by pyruvate dehydrogenase E2 component (dihydrolipoyllysine-residue acetyltransferase): dlat (139212847).
* Alternative to steps 1-3: Pyruvate => Acetyl-CoA. Pyruvate + CoA + NAD+ <=> Acetyl-CoA + CO2 + NADH + H+ (R00209, EC 1.2.1.104). Catalysed by pyruvate dehydrogenase E1 component subunit alpha: pdha1a, pdha1b; pyruvate dehydrogenase E1 component subunit beta: pdhb; dihydrolipoyl dehydrogenase: dldh (139201743); pyruvate dehydrogenase E2 component (dihydrolipoyllysine-residue acetyltransferase): dlat.
Step 4: Enzyme N6-(dihydrolipoyl)lysine <=> Enzyme N6-(lipoyl)lysine. Enzyme N6-(dihydrolipoyl)lysine + NAD+ <=> Enzyme N6-(lipoyl)lysine + NADH + H+ (R07618, EC 1.8.1.4). Catalysed by dihydrolipoyl dehydrogenase: dldh.

## Further reactions
* Oxaloacetate <=> (S)-Malate. (S)-Malate + NAD+ <=> Oxaloacetate + NADH + H+ (R00342, EC 1.1.1.37). Catalysed by malate dehydrogenase: mdh1ab (139210872), 139223714; malate dehydrogenase: mdh2 (139204928).
* Phosphoenolpyruvate => Pyruvate. ATP + Pyruvate <=> ADP + Phosphoenolpyruvate (R00200, EC 2.7.1.40). Catalysed by pyruvate kinase: pkmb (139200896), pklr (139205170), pkma (139206793).
* Acetate <=> Acetyl adenylate. ATP + Acetate <=> Diphosphate + Acetyl adenylate (R00316, EC 6.2.1.1). Catalysed by acetyl-CoA synthetase: acss2 (139209533), acss1 (139211314), acss2l (139214022), 139217670.
* Acetyl adenylate <=> Acetyl-CoA. Acetyl adenylate + CoA <=> AMP + Acetyl-CoA (R00236, EC 6.2.1.1). Catalysed by acetyl-CoA synthetase: acss2, acss1, acss2l, 139217670.
* Acetyl-CoA => Acetoacetyl-CoA. 2 Acetyl-CoA <=> CoA + Acetoacetyl-CoA (R00238, EC 2.3.1.9). Catalysed by acetyl-CoA C-acetyltransferase: acat1 (139213490), acat2 (139217579).
* Pyruvate => Oxaloacetate. ATP + Pyruvate + HCO3- <=> ADP + Orthophosphate + Oxaloacetate (R00344, EC 6.4.1.1). Catalysed by pyruvate carboxylase: 139222527.
* Acetyl-CoA => Malonyl-CoA. ATP + Acetyl-CoA + HCO3- <=> ADP + Orthophosphate + Malonyl-CoA (R00742, EC 6.4.1.2). Catalysed by acetyl-CoA carboxylase / biotin carboxylase 2: acacb (139203920); acetyl-CoA carboxylase / biotin carboxylase 1: acaca (139213282).
* (R)-Lactate => Pyruvate. (R)-Lactate + 2 Ferricytochrome c <=> Pyruvate + 2 Ferrocytochrome c + 2 H+ (R00197, EC 1.1.2.4). Catalysed by D-lactate dehydrogenase (cytochrome): ldhd (139200950).
* Phosphoenolpyruvate => Pyruvate. Nucleoside triphosphate + Pyruvate <=> NDP + Phosphoenolpyruvate (R02320, EC 2.7.1.40). Catalysed by pyruvate kinase: pkmb, pklr, pkma.
* Oxaloacetate <=> Phosphoenolpyruvate. GTP + Oxaloacetate <=> GDP + Phosphoenolpyruvate + CO2 (R00431, EC 4.1.1.32). Catalysed by phosphoenolpyruvate carboxykinase (GTP): pck1 (139211303), pck2 (139220734).
* Oxaloacetate <=> Phosphoenolpyruvate. ITP + Oxaloacetate <=> IDP + Phosphoenolpyruvate + CO2 (R00726, EC 4.1.1.32). Catalysed by phosphoenolpyruvate carboxykinase (GTP): pck1, pck2.
* (S)-Malate <=> Fumarate. (S)-Malate <=> Fumarate + H2O (R01082, EC 4.2.1.2). Catalysed by fumarate hydratase, class II: fh (139202728).
* (S)-Lactate <=> Pyruvate. (S)-Lactate + NAD+ <=> Pyruvate + NADH + H+ (R00703, EC 1.1.1.27). Catalysed by L-lactate dehydrogenase: ldha (139200911), ldhbb (139200987), ldhba (139221630).
* Ethanol <=> Acetaldehyde. Ethanol + NADP+ <=> Acetaldehyde + NADPH + H+ (R00746, EC 1.1.1.2). Catalysed by alcohol dehydrogenase (NADP+): akr1a1b (139203220), akr1a1a (139203737).
* Acetaldehyde <=> Acetate. Acetaldehyde + NAD+ + H2O <=> Acetate + NADH + H+ (R00710, EC 1.2.1.3). Catalysed by aldehyde dehydrogenase (NAD+): 139199687, 139199695, 139204950, aldh3a2b (139212760), aldh16a1 (139217244); aldehyde dehydrogenase family 9 member A1: 139203011, aldh9a1b (139214014); aldehyde dehydrogenase family 7 member A1: aldh7a1 (139203109).
* (R)-S-Lactoylglutathione => (R)-Lactate. (R)-S-Lactoylglutathione + H2O <=> Glutathione + (R)-Lactate (R01736, EC 3.1.2.6). Catalysed by hydroxyacylglutathione hydrolase: 139216757.
* (R)-Lactaldehyde <=> Methylglyoxal. (R)-Lactaldehyde + NAD+ <=> Methylglyoxal + NADH + H+ (R02527, EC 1.1.1.79). Catalysed by glyoxylate/hydroxypyruvate reductase: grhprb (139198928), grhpra (139207103).

## Modules complete in this genome
* Pyruvate oxidation, pyruvate => acetyl-CoA (M00307)
